Aminoacyl-tRNA synthetases in Peptoniphilus harei NCTC13077

Genome GCF_900638565.1 (Tissierellia); 23 of 26 orthologous groups present.

- AlaS, Alanyl-tRNA synthetase (COG0013; EC 6.1.1.7): EL281_RS05700 (WP_126439501.1, 870 aa), EL281_RS08290 (WP_197720988.1, 641 aa)
  tRNA(Ala) + L-alanine + ATP = L-alanyl-tRNA(Ala) + AMP + diphosphate
- AsnS, Aspartyl/asparaginyl-tRNA synthetase (COG0017; EC 6.1.1.22): EL281_RS03735 (WP_126439230.1, 462 aa)
  tRNA(Asn) + L-asparagine + ATP = L-asparaginyl-tRNA(Asn) + AMP + diphosphate + H(+)
- ArgS, Arginyl-tRNA synthetase (COG0018; EC 6.1.1.19): EL281_RS05465 (WP_126439467.1, 569 aa)
  tRNA(Arg) + L-arginine + ATP = L-arginyl-tRNA(Arg) + AMP + diphosphate
- AspS, Aspartyl-tRNA synthetase (COG0173; EC 6.1.1.12): EL281_RS03635 (WP_126439218.1, 591 aa)
  tRNA(Asp) + L-aspartate + ATP = L-aspartyl-tRNA(Asp) + AMP + diphosphate
- CysS, Cysteinyl-tRNA synthetase (COG0215; EC 6.1.1.16): EL281_RS01585 (WP_126438940.1, 465 aa)
  tRNA(Cys) + L-cysteine + ATP = L-cysteinyl-tRNA(Cys) + AMP + diphosphate
- GatA, Asp-tRNAAsn/Glu-tRNAGln amidotransferase A subunit or related amidase (COG0154; EC 6.3.5.7): EL281_RS04420 (WP_126439336.1, 483 aa)
  L-glutamyl-tRNA(Gln) + L-glutamine + ATP + H2O = L-glutaminyl-tRNA(Gln) + L-glutamate + ADP + phosphate + H(+)
- GatB, Asp-tRNAAsn/Glu-tRNAGln amidotransferase B subunit (COG0064): EL281_RS04415 (WP_126439335.1, 476 aa)
- GatC, Asp-tRNAAsn/Glu-tRNAGln amidotransferase C subunit (COG0721): EL281_RS04425 (WP_070701122.1, 93 aa)
- GlyS, Glycyl-tRNA synthetase beta subunit (COG0751; EC 6.1.1.14): EL281_RS04700 (WP_126439381.1, 689 aa)
  tRNA(Gly) + glycine + ATP = glycyl-tRNA(Gly) + AMP + diphosphate
- GlyQ, Glycyl-tRNA synthetase alpha subunit (COG0752; EC 6.1.1.14): EL281_RS04705 (WP_070701019.1, 294 aa)
  tRNA(Gly) + glycine + ATP = glycyl-tRNA(Gly) + AMP + diphosphate
- HisS, Histidyl-tRNA synthetase (COG0124; EC 6.1.1.21): EL281_RS00965 (WP_126438844.1, 435 aa)
  tRNA(His) + L-histidine + ATP = L-histidyl-tRNA(His) + AMP + diphosphate + H(+)
- IleS, Isoleucyl-tRNA synthetase (COG0060; EC 6.1.1.5): EL281_RS03355 (WP_126439179.1, 1033 aa)
  tRNA(Ile) + L-isoleucine + ATP = L-isoleucyl-tRNA(Ile) + AMP + diphosphate
- LeuS, Leucyl-tRNA synthetase (COG0495; EC 6.1.1.4): EL281_RS03740 (WP_126439231.1, 803 aa)
  tRNA(Leu) + L-leucine + ATP = L-leucyl-tRNA(Leu) + AMP + diphosphate
- LysU, Lysyl-tRNA synthetase (class II) (COG1190; EC 6.1.1.6): EL281_RS02490 (WP_232012800.1, 635 aa)
  tRNA(Lys) + L-lysine + ATP = L-lysyl-tRNA(Lys) + AMP + diphosphate
- MetG, Methionyl-tRNA synthetase (COG0143; EC 6.1.1.10): EL281_RS00845 (WP_126438827.1, 651 aa)
  tRNA(Met) + L-methionine + ATP = L-methionyl-tRNA(Met) + AMP + diphosphate
- PheS, Phenylalanyl-tRNA synthetase alpha subunit (COG0016; EC 6.1.1.20): EL281_RS05490 (WP_126439472.1, 340 aa)
  tRNA(Phe) + L-phenylalanine + ATP = L-phenylalanyl-tRNA(Phe) + AMP + diphosphate + H(+)
- PheT, Phenylalanyl-tRNA synthetase beta subunit (COG0072; EC 6.1.1.20): EL281_RS05485 (WP_126439471.1, 791 aa)
  tRNA(Phe) + L-phenylalanine + ATP = L-phenylalanyl-tRNA(Phe) + AMP + diphosphate + H(+)
- ProS, Prolyl-tRNA synthetase (COG0442; EC 6.1.1.15): EL281_RS07545 (WP_126439733.1, 567 aa)
  tRNA(Pro) + L-proline + ATP = L-prolyl-tRNA(Pro) + AMP + diphosphate
- SerS, Seryl-tRNA synthetase (COG0172; EC 6.1.1.11): EL281_RS02315 (WP_126439027.1, 428 aa)
  (1) tRNA(Ser) + L-serine + ATP = L-seryl-tRNA(Ser) + AMP + diphosphate + H(+). (2) tRNA(Sec) + L-serine + ATP = L-seryl-tRNA(Sec) + AMP + diphosphate + H(+)
- TrpS, Tryptophanyl-tRNA synthetase (COG0180; EC 6.1.1.2): EL281_RS06305 (WP_126439583.1, 330 aa)
  tRNA(Trp) + L-tryptophan + ATP = L-tryptophyl-tRNA(Trp) + AMP + diphosphate + H(+)
- TyrS, Tyrosyl-tRNA synthetase (COG0162; EC 6.1.1.1): EL281_RS00645 (WP_126438797.1, 408 aa)
  tRNA(Tyr) + L-tyrosine + ATP = L-tyrosyl-tRNA(Tyr) + AMP + diphosphate + H(+)
- ThrS, Threonyl-tRNA synthetase (COG0441; EC 6.1.1.3): EL281_RS05600 (WP_126439490.1, 636 aa)
  tRNA(Thr) + L-threonine + ATP = L-threonyl-tRNA(Thr) + AMP + diphosphate + H(+)
- ValS, Valyl-tRNA synthetase (COG0525; EC 6.1.1.9): EL281_RS06295 (WP_126439581.1, 883 aa)
  tRNA(Val) + L-valine + ATP = L-valyl-tRNA(Val) + AMP + diphosphate
Not found in this genome: GRS1 (COG0423), LysS (COG1384), SepRS (COG2024)
